Organism: Rattus norvegicus

Receptors in cell-cell communication lists:
- Fzd1 (Frizzled-1): listed by ConnectomeDB2025; inferred from the human pair; PMID 28733458
- Fzd10: listed by ConnectomeDB2025; inferred from the human pair; PMID 29844390
- Fzd5 (Frizzled-5): listed by ConnectomeDB2025; inferred from the human pair; PMID 28733458
- Fzd8 (Frizzled-8): listed by ConnectomeDB2025; inferred from the human pair; PMID 28733458
- Lrp6: listed by ConnectomeDB2025; inferred from the human pair; PMID 20713706

Ligand: Wnt10a